RNA biosynthesis > RNA polymerase II-dependent transcription > RNA polymerase-II assembly and nuclear import
Cucumis sativus L., MapMan bin assignment (PLAZA 5.0)

Identifier: 15.3.1
Parent bin: RNA biosynthesis > RNA polymerase II-dependent transcription
Child terms with annotated genes: RNA biosynthesis > RNA polymerase II-dependent transcription > RNA polymerase-II assembly and nuclear import > assembly factor (RPAP3) (1); RNA biosynthesis > RNA polymerase II-dependent transcription > RNA polymerase-II assembly and nuclear import > nuclear import factor (RIMA) (1); RNA biosynthesis > RNA polymerase II-dependent transcription > RNA polymerase-II assembly and nuclear import > nuclear import factor (GPN1/QQT2) (1); RNA biosynthesis > RNA polymerase II-dependent transcription > RNA polymerase-II assembly and nuclear import > nuclear import factor (GPN2/QQT1) (1); RNA biosynthesis > RNA polymerase II-dependent transcription > RNA polymerase-II assembly and nuclear import > nuclear import factor (GPN3) (1)

RNA biosynthesis > RNA polymerase II-dependent transcription > RNA polymerase-II assembly and nuclear import > assembly factor (RPAP3) (1):
- CsaV3_2G007140

RNA biosynthesis > RNA polymerase II-dependent transcription > RNA polymerase-II assembly and nuclear import > nuclear import factor (RIMA) (1):
CsaV3_4G002430

RNA biosynthesis > RNA polymerase II-dependent transcription > RNA polymerase-II assembly and nuclear import > nuclear import factor (GPN1/QQT2) (1):
- CsaV3_2G009980

RNA biosynthesis > RNA polymerase II-dependent transcription > RNA polymerase-II assembly and nuclear import > nuclear import factor (GPN2/QQT1) (1):
CsaV3_4G035080

RNA biosynthesis > RNA polymerase II-dependent transcription > RNA polymerase-II assembly and nuclear import > nuclear import factor (GPN3) (1):
CsaV3_7G027190
